Pathway: Carbapenem biosynthesis - Sphingobacterium psychroaquaticum
KEGG pathway spsc00332
Organism: Sphingobacterium psychroaquaticum (Prokaryotes > Bacteria > Bacteroidota > Sphingobacterium)
Derived from the reference map by orthology, which does not show that the pathway is active here.
Class: Metabolism > Biosynthesis of other secondary metabolites

## Reactions
- L-Glutamate => L-Glutamyl 5-phosphate. ATP + L-Glutamate <=> ADP + L-Glutamyl 5-phosphate (R00239, EC 2.7.2.11). Catalysed by glutamate 5-kinase: proB (E2P86_14840).
- L-Glutamyl 5-phosphate => L-Glutamate 5-semialdehyde. L-Glutamate 5-semialdehyde + Orthophosphate + NADP+ <=> L-Glutamyl 5-phosphate + NADPH + H+ (R03313, EC 1.2.1.41). Catalysed by glutamate-5-semialdehyde dehydrogenase: E2P86_14835.
